Pathway: Ribosome biogenesis in eukaryotes - Thermobifida fusca
KEGG pathway tfu03008
Organism: Thermobifida fusca (Prokaryotes > Bacteria > Actinomycetota > Thermobifida)
Genes are placed on KEGG's reference pathway by orthology. The organism may not use every step.
Class: Genetic Information Processing > Translation

Genes
- Tfu_0651: RNAse III [K03685; EC 3.1.26.3]
- Tfu_2269: exonuclease [K13288; EC 3.1.-.-]
